Glycine biosynthesis in Enterococcus ureasiticus

Class: Amino-acid biosynthesis. Proteins placed by automatic annotation (unreviewed entries).

Sub-pathway: glycine from L-serine
Step 1 of 1: glycine hydroxymethyltransferase (EC 2.1.2.1). Genes: glyA (BCR21_03585, A0A1E5GN07)
  (6R)-5,10-methylene-5,6,7,8-tetrahydrofolate + glycine + H2O = (6S)-5,6,7,8-tetrahydrofolate + L-serine [RHEA:15481]
